# Glycerolipid metabolism - Limnospira platensis
KEGG pathway arp00561
Organism: Limnospira platensis (Prokaryotes > Bacteria > Cyanobacteriota > Limnospira)
The steps and any description are KEGG's general ones. This genome's genes are matched to them by orthology.
Class: Metabolism > Lipid metabolism

Acylglycerol degradation (module M00098, partly present)
(1) Triacylglycerol => 1,2-Diacyl-sn-glycerol. Triacylglycerol + H2O <=> 1,2-Diacyl-sn-glycerol + Fatty acid (R02250, EC 3.1.1.3). Catalysed by triacylglycerol lipase: NIES39_A01250.
(2) 1,2-Diacyl-sn-glycerol => 1-Acylglycerol. 1,2-Diacyl-sn-glycerol + H2O <=> 1-Acylglycerol + Fatty acid (R02687, EC 3.1.1.3). Catalysed by triacylglycerol lipase: NIES39_A01250.
(3) 1-Acylglycerol => Glycerol. Reaction R01351. No gene is listed for this step.

Triacylglycerol biosynthesis (module M00089, partly present)
(1) sn-Glycerol 3-phosphate => 1-Acyl-sn-glycerol 3-phosphate. Reaction R00851. No gene is listed for this step.
(2) 1-Acyl-sn-glycerol 3-phosphate => Phosphatidate. Phosphatidate + CoA <=> 1-Acyl-sn-glycerol 3-phosphate + Acyl-CoA (R02241, EC 2.3.1.51). Catalysed by 1-acyl-sn-glycerol-3-phosphate acyltransferase: NIES39_R00770.
(3) Phosphatidate => 1,2-Diacyl-sn-glycerol. Reaction R02239. No gene is listed for this step.
(4) 1,2-Diacyl-sn-glycerol => Triacylglycerol. Triacylglycerol + CoA <=> 1,2-Diacyl-sn-glycerol + Acyl-CoA (R02251, EC 2.3.1.20). Catalysed by diacylglycerol/phytol O-acyltransferase: NIES39_C00520.

Further reactions
- UDP-glucose => UDP-6-sulfoquinovose. UDP-glucose + Sulfite <=> UDP-6-sulfoquinovose + H2O (R05775, EC 3.13.1.1). Catalysed by UDP-sulfoquinovose synthase: sqdB (NIES39_A06480).
- Glycerol => sn-Glycerol 3-phosphate. ATP + Glycerol <=> ADP + sn-Glycerol 3-phosphate (R00847, EC 2.7.1.30). Catalysed by glycerol kinase: glpK (NIES39_J00350).
- Acyl phosphate + sn-Glycerol 3-phosphate => 1-Acyl-sn-glycerol 3-phosphate. Acyl phosphate + sn-Glycerol 3-phosphate <=> 1-Acyl-sn-glycerol 3-phosphate + Orthophosphate (R12241, EC 2.3.1.275). Catalysed by acyl phosphate:glycerol-3-phosphate acyltransferase: NIES39_K03280.
- 1,2-Diacyl-sn-glycerol => Phosphatidate. ATP + 1,2-Diacyl-sn-glycerol <=> ADP + Phosphatidate (R02240, EC 2.7.1.107). Catalysed by diacylglycerol kinase (ATP): dgkA (NIES39_D04410).
- 1,2-Diacyl-sn-glycerol => 3-D-Glucosyl-1,2-diacylglycerol. UDP-glucose + 1,2-Diacyl-sn-glycerol <=> UDP + 3-D-Glucosyl-1,2-diacylglycerol (R02689, EC 2.4.1.336). Catalysed by 1,2-diacylglycerol 3-beta-glucosyltransferase: NIES39_D05590.
- 3-D-Glucosyl-1,2-diacylglycerol <=> 1,2-Diacyl-3-beta-D-galactosyl-sn-glycerol (R11080, EC 5.1.3.34). Catalysed by monoglucosyldiacylglycerol epimerase: NIES39_A01960.
- D-Glyceraldehyde <=> D-Glycerate. D-Glyceraldehyde + NAD+ + H2O <=> D-Glycerate + NADH + H+ (R01752, EC 1.2.1.3). Catalysed by aldehyde dehydrogenase (NAD+): NIES39_A06340.
- D-Glycerate => 3-Phospho-D-glycerate. ATP + D-Glycerate <=> ADP + 3-Phospho-D-glycerate (R01514, EC 2.7.1.31). Catalysed by D-glycerate 3-kinase: NIES39_C02450.
- Acyl-[acyl-carrier protein] => Acyl phosphate. Acyl-[acyl-carrier protein] + Orthophosphate <=> Acyl phosphate + Acyl-carrier protein (R12240, EC 2.3.1.274). Catalysed by phosphate acyltransferase: plsX (NIES39_N01180).

Compounds on the reference map, across all species
UDP-glucose; Acyl-CoA; sn-Glycerol 3-phosphate; D-Glucose 1-phosphate; Glycerone phosphate; Glycerol; Fatty acid; Acyl-[acyl-carrier protein]; Glycerone; 3-Phospho-D-glycerate; D-Glycerate; Phosphatidate; Triacylglycerol; D-Glyceraldehyde; 2-Phospho-D-glycerate; 1,2-Diacyl-sn-glycerol; 1-Acyl-sn-glycerol 3-phosphate; 3-Hydroxypropanal; 1-Acylglycerol; Acyl phosphate; Propane-1,3-diol; 1,2-Diacyl-3-beta-D-galactosyl-sn-glycerol; 3-D-Glucosyl-1,2-diacylglycerol; 2-Acyl-3-O-(beta-D-galactosyl)-sn-glycerol; 1,2-Diacyl-3-[3-(alpha-D-N-acetylneuraminyl)-beta-D-galactosyl]-sn-glycerol; 3-beta-D-Galactosyl-sn-glycerol; Digalactosyl-diacylglycerol; Acyl1-monogalactosyl-diacylglycerol; Diglucosyldiacylglycerol; Glycerophosphoglycoglycerolipid; Lipoteichoic acid; 1,2-Diacyl-3-alpha-D-glucosyl-sn-glycerol; alpha-Kojibiosyldiacylglycerol; UDP-6-sulfoquinovose; Sulfoquinovosyldiacylglycerol; Glycerophosphoglycoglycerolipid; Lipoteichoic acid; 1,2-Diacyl-3-O-[beta-D-galactosyl-(1->6)-beta-D-galactosyl]-sn-glycerol

Related pathways
- Glycolysis / Gluconeogenesis; Fatty acid degradation; Glycerophospholipid metabolism
